A KEGG organism pathway
Organism: Athene cunicularia (burrowing owl) (Eukaryotes > Animals > Birds > Strigiformes)
Derived from the reference map by orthology, which does not show that the pathway is active here.

[Interactions and regulation (reference wiring, genes placed by orthology)]
RASGRF1 activates RHOA/RHOC.
RHOA/RHOC activates ROCK1/ROCK2 and PIP5K1C/PIP5K1B/113490878 [PIP5K].
ROCK1/ROCK2 phosphorylates MYL2 group (MYL2, MYL9, MYL10, 113476325 [MYL12], 113476326 [MYL12]).
ROCK1/ROCK2 inhibits PPP1CB group (PPP1CB, PPP1CC, PPP1R12A, PPP1R12B) by phosphorylation.
MYL2 group activates ACTB/113483859 [ACTB_G1].
PPP1CB group inhibits MYL2 group by dephosphorylation.
PIP5K1C/PIP5K1B/113490878 [PIP5K] is linked to VCL and ACTB/113483859 [ACTB_G1] via 1-Phosphatidyl-D-myo-inositol 4,5-bisphosphate.
VCL binds ACTN1, TLN2/TLN1 and ACTB/113483859 [ACTB_G1].
TLN2/TLN1 binds the complex of ITGB1 group (ITGB1, ITGB3, ITGB4, ITGB5, ITGB6, ITGB8) + ITGA1 group (ITGA1, ITGA2, ITGA4, ITGA6, ITGAV, ITGA8, ITGA9, ITGA11).
ACTN1 binds the complex of ITGB1 group + ITGA1 group.
VWF group (VWF, THBS1, THBS2, COMP, THBS4, THBS3, LAMC1, LAMB1, LAMA1, LAMA2, FN1, COL1A2, COL4A1, COL4A6, COL4A5, COL4A2, COL4A3, COL4A4, COL6A3, COL6A2, COL6A1, COL9A1, COL9A3, COL9A2, LAMA3, LAMA5, LAMA4, LAMB3, LAMB4, LAMC2, LAMC3, CHAD, RELN, SPP1, VTN, TNR, TNN, TNC, IBSP, 113477236 [COL6A]) activates the complex of ITGB1 group + ITGA1 group.
FLNB binds the complex of ITGB1 group + ITGA1 group.
ZYX binds ACTN1 and ACTB/113483859 [ACTB_G1].
EMP2 binds ITGB1 group.
ITGB1 group binds CAV1/CAV2/CAV3 and PRKCA/PRKCB.
ITGB1 group activates SRC.
CAV1/CAV2/CAV3 activates FYN.
FYN activates SHC1/SHC3/SHC4 by phosphorylation.
SHC1/SHC3/SHC4 activates GRB2.
GRB2 activates SOS1/SOS2.
SOS1/SOS2 activates HRAS.
HRAS activates PIK3CA group (PIK3CA, PIK3CB, PIK3CD, PIK3R2, PIK3R1, 113483193 [PIK3R1_2_3]) and RAF1.
PIK3CA group is linked to PDPK1, AKT3/AKT1/AKT2 and VAV3/VAV2 via Phosphatidylinositol-3,4,5-trisphosphate.
PDPK1 phosphorylates AKT3/AKT1/AKT2.
AKT3/AKT1/AKT2 inhibits GSK3B by phosphorylation.
GSK3B inhibits CTNNB1 by phosphorylation.
CTNNB1 induces expression of CCND1/CCND3.
VAV3/VAV2 activates RAC1/RAC2/RAC3.
RAC1/RAC2/RAC3 activates PAK1 group (PAK1, PAK2, PAK3, PAK5, PAK6).
RAC1/RAC2/RAC3 acts indirectly on MAPK10/MAPK8/MAPK9 (phosphorylation).
RAC1/RAC2/RAC3 indirectly activates ACTB/113483859 [ACTB_G1].
PAK1 group phosphorylates RAF1 and MAP2K1.
PAK1 group inhibits MYLK4 group (MYLK4, MYLK, MYLK3, 113489147 [MYLK]) by phosphorylation.
MYLK4 group activates MYL2 group by phosphorylation.
RAF1 phosphorylates MAP2K1.
MAP2K1 phosphorylates MAPK1.
MAPK1 phosphorylates BCL2.
MAPK10/MAPK8/MAPK9 phosphorylates JUN.
JUN induces expression of CCND1/CCND3.
SRC phosphorylates ARHGAP35/ARHGAP5.
ARHGAP35/ARHGAP5 inhibits RHOA/RHOC.
CAPN2 inhibits TLN2/TLN1.
PTEN inhibits Phosphatidylinositol-3,4,5-trisphosphate by dephosphorylation.
Phosphatidylinositol-3,4,5-trisphosphate activates PDPK1 and AKT3/AKT1/AKT2.
CDC42 activates PAK1 group.
CDC42 indirectly activates ACTB/113483859 [ACTB_G1] and RAC1/RAC2/RAC3.
BCAR1 activates CRKL/CRK.
CRKL/CRK activates DOCK1, RAPGEF1 and PXN.
PXN binds the complex of ITGB1 group + ITGA1 group, VCL and PARVA/PARVB/PARVG.
PXN acts indirectly on ACTB/113483859 [ACTB_G1].
PARVA/PARVB/PARVG binds the complex of ITGB1 group + ITGA1 group and ACTB/113483859 [ACTB_G1].
RAPGEF1 activates RAP1A/RAP1B.
RAP1A/RAP1B activates MAPK10/MAPK8/MAPK9 and BRAF.
BRAF phosphorylates MAP2K1.
DOCK1 activates RAC1/RAC2/RAC3.
EGF group (EGF, PDGFA, PDGFB, VEGFA, VEGFC, VEGFD, PDGFC, PDGFD, IGF1, HGF) activates EGFR group (EGFR, PDGFRA, IGF1R, PDGFRB, FLT1, FLT4, KDR, MET, 113479969 [FLT1]).
EGFR group activates SHC1/SHC3/SHC4 and PIK3CA group.
EMP1 binds EGFR group.

[Genes]
BRAF (113475894): serine/threonine-protein kinase B-raf isoform X1 [K04365; EC 2.7.11.1]
EMP1 (113475967): epithelial membrane protein 1 [K26255]
BCL2 (113476058): apoptosis regulator Bcl-2 [K02161]
LAMA1 (113476109): laminin subunit alpha-1 [K05637]
113476325: myosin regulatory light chain 12 [K12757]
113476326: myosin regulatory light chain 12 [K12757]
ITGB8 (113476365): integrin beta-8 isoform X1 [K06591]
ITGB1 (113476425): integrin beta-1 isoform X1 [K05719]
ROCK1 (113476436): rho-associated protein kinase 1 isoform X1 [K04514; EC 2.7.11.39]
CTNNB1 (113476513): catenin beta-1 isoform X1 [K02105]
LAMA3 (113476588): laminin subunit alpha-3 isoform X1 [K06240]
MYLK4 (113476670): myosin light chain kinase family member 4 isoform X1 [K00907; EC 2.7.11.18]
ITGA8 (113476922): integrin alpha-8 isoform X1 [K06584]
COL1A2 (113477097): collagen alpha-2(I) chain [K06236]
113477236: collagen type VI alpha [K06238]
EGFR (113477535): epidermal growth factor receptor isoform X1 [K04361; EC 2.7.10.1]
ITGA9 (113477582): integrin alpha-9 [K06585]
ROCK2 (113477643): rho-associated protein kinase 2 isoform X1 [K17388; EC 2.7.11.39]
AKT3 (113477826): RAC-gamma serine/threonine-protein kinase isoform X1 [K04456; EC 2.7.11.1]
SOS1 (113477828): son of sevenless homolog 1 isoform X1 [K03099]
FYN (113477834): tyrosine-protein kinase Fyn isoform X1 [K05703; EC 2.7.10.2]
VEGFA (113477922): vascular endothelial growth factor A [K05448]
CAPN2 (113477955): calpain-2 catalytic subunit [K03853; EC 3.4.22.53]
LAMA2 (113478074): laminin subunit alpha-2 [K05637]
LAMA4 (113478128): laminin subunit alpha-4 [K06241]
PAK5 (113478339): serine/threonine-protein kinase PAK 5 [K05736; EC 2.7.11.1]
COL4A1 (113478513): collagen alpha-1(IV) chain [K06237]
THBS2 (113478616): thrombospondin-2 [K04659]
COL9A1 (113478716): collagen alpha-1(IX) chain [K08131]
PPP1CB (113478943): serine/threonine-protein phosphatase PP1-beta catalytic subunit isoform X1 [K06269; EC 3.1.3.16]
KDR (113479117): vascular endothelial growth factor receptor 2 [K05098; EC 2.7.10.1]
VEGFC (113479244): vascular endothelial growth factor C [K05449]
GSK3B (113479281): glycogen synthase kinase-3 beta [K03083; EC 2.7.11.26]
PDGFRA (113479434): platelet-derived growth factor receptor alpha isoform X1 [K04363; EC 2.7.10.1]
SPP1 (113479582): osteopontin [K06250]
IBSP (113479583): bone sialoprotein 2 isoform X1 [K06253]
PDGFC (113479700): platelet-derived growth factor C [K05450]
EGF (113479739): pro-epidermal growth factor isoform X1 [K04357]
MAPK10 (113479790): mitogen-activated protein kinase 10 isoform X1 [K04440; EC 2.7.11.24]
COL4A6 (113479911): collagen alpha-6(IV) chain [K06237]
COL4A5 (113479912): collagen alpha-5(IV) chain isoform X1 [K06237]
PAK3 (113479919): serine/threonine-protein kinase PAK 3 isoform X1 [K05733; EC 2.7.11.1]
113479969: vascular endothelial growth factor receptor kdr-like isoform X1 [K05096; EC 2.7.10.1]
XIAP (113480037): LOW QUALITY PROTEIN: E3 ubiquitin-protein ligase XIAP [K04725; EC 2.3.2.27]
COL4A2 (113480197): collagen alpha-2(IV) chain [K06237]
ACTN1 (113480355): alpha-actinin-1 isoform X1 [K05699]
ARHGAP5 (113480365): rho GTPase-activating protein 5 [K13709]
SOS2 (113480382): son of sevenless homolog 2 [K03099]
AKT1 (113480539): RAC-alpha serine/threonine-protein kinase [K04456; EC 2.7.11.1]
THBS1 (113480732): thrombospondin-1 [K16857]
PAK6 (113481012): serine/threonine-protein kinase PAK 6 [K05735; EC 2.7.11.1]
HRAS (113481169): GTPase HRas [K02833]
CCND1 (113481227): G1/S-specific cyclin-D1 [K04503]
PARVA (113481329): alpha-parvin [K06275]
MAPK8 (113481395): mitogen-activated protein kinase 8 isoform X1 [K04440; EC 2.7.11.24]
VCL (113481644): vinculin [K05700]
DOCK1 (113481723): dedicator of cytokinesis protein 1 [K13708]
PTEN (113481870): phosphatidylinositol 3,4,5-trisphosphate 3-phosphatase and dual-specificity protein phosphatase PTEN [K01110; EC 3.1.3.16, 3.1.3.48, 3.1.3.67]
ITGB5 (113482052): integrin beta-5 [K06588]
ITGA6 (113482064): integrin alpha-6 isoform X1 [K06485]
ITGAV (113482072): integrin alpha-V [K06487]
FN1 (113482082): fibronectin [K05717]
ZYX (113482113): zyxin isoform X1 [K06273]
COL6A3 (113482203): collagen alpha-3(VI) chain isoform X1 [K06238]
PAK1 (113482214): serine/threonine-protein kinase PAK 1 [K04409; EC 2.7.11.1]
COL6A2 (113482258): collagen alpha-2(VI) chain isoform X1 [K06238]
COL6A1 (113482321): collagen alpha-1(VI) chain [K06238]
MYLK (113482370): myosin light chain kinase, smooth muscle isoform X1 [K00907; EC 2.7.11.18]
ITGB6 (113482408): integrin beta-6 [K06589]
ITGA4 (113482505): integrin alpha-4 [K06483]
JUN (113482645): transcription factor AP-1 [K04448]
TNR (113482743): tenascin-R isoform X1 [K06252]
LAMC1 (113482915): laminin subunit gamma-1 [K05635]
LAMC2 (113482969): laminin subunit gamma-2 [K06246]
VAV3 (113483019): guanine nucleotide exchange factor VAV3 isoform X1 [K05730]
TNN (113483020): LOW QUALITY PROTEIN: tenascin-N [K06252]
113483193: phosphatidylinositol 3-kinase regulatory subunit gamma isoform X1 [K02649]
COL4A3 (113483234): collagen alpha-3(IV) chain [K06237]
PIK3CA (113483286): phosphatidylinositol 4,5-bisphosphate 3-kinase catalytic subunit alpha isoform [K00922; EC 2.7.1.153]
COL4A4 (113483293): collagen alpha-4(IV) chain isoform X1 [K06237]
PIK3CB (113483483): phosphatidylinositol 4,5-bisphosphate 3-kinase catalytic subunit beta isoform [K00922; EC 2.7.1.153]
PAK2 (113483647): serine/threonine-protein kinase PAK 2 [K04410; EC 2.7.11.1]
ITGA11 (113483820): integrin alpha-11 isoform X1 [K06587]
113483859: actin, cytoplasmic type 5 [K05692]
RASGRF1 (113483958): ras-specific guanine nucleotide-releasing factor 1 [K04349]
IGF1R (113483985): insulin-like growth factor 1 receptor [K05087; EC 2.7.10.1]
TLN2 (113484074): talin-2 [K06271]
SHC4 (113484090): SHC-transforming protein 4 isoform X1 [K17449]
MAP2K1 (113484193): dual specificity mitogen-activated protein kinase kinase 1 [K04368; EC 2.7.12.2]
PDGFD (113484247): platelet-derived growth factor D [K05450]
MYLK3 (113484301): myosin light chain kinase 3 [K00907; EC 2.7.11.18]
BCAR1 (113484549): breast cancer anti-estrogen resistance protein 1 [K05726]
RAF1 (113484728): RAF proto-oncogene serine/threonine-protein kinase isoform X1 [K04366; EC 2.7.11.1]
FLNB (113484731): filamin-B isoform X1 [K27392]
RHOA (113485019): transforming protein RhoA [K04513]
CAV3 (113485026): caveolin-3 [K12959]
MAPK9 (113485089): mitogen-activated protein kinase 9 isoform X1 [K04440; EC 2.7.11.24]
PDGFRB (113485173): platelet-derived growth factor receptor beta [K05089; EC 2.7.10.1]
FLT1 (113485269): vascular endothelial growth factor receptor 1 [K05096; EC 2.7.10.1]
FLT4 (113485325): vascular endothelial growth factor receptor 3 isoform X1 [K05097; EC 2.7.10.1]
ACTB (113485595): actin, cytoplasmic 1 [K05692]
PDGFA (113485656): LOW QUALITY PROTEIN: platelet-derived growth factor subunit A [K04359]
EMP2 (113485701): epithelial membrane protein 2 [K26256]
VEGFD (113485862): vascular endothelial growth factor D [K05449]
RAC1 (113485871): ras-related C3 botulinum toxin substrate 1 [K04392]
PDPK1 (113485931): 3-phosphoinositide-dependent protein kinase 1 [K06276; EC 2.7.11.1]
PRKCB (113485934): protein kinase C beta type [K19662; EC 2.7.11.13]
MAPK1 (113486052): mitogen-activated protein kinase 1 [K04371; EC 2.7.11.24]
MYL2 (113486078): myosin regulatory light chain 2, ventricular/cardiac muscle isoform [K10351]
CRKL (113486127): crk-like protein [K04438]
PPP1CC (113486130): serine/threonine-protein phosphatase PP1-gamma catalytic subunit [K06269; EC 3.1.3.16]
PXN (113486282): paxillin [K05760]
LAMC3 (113486426): laminin subunit gamma-3 isoform X1 [K06247]
VAV2 (113486455): guanine nucleotide exchange factor VAV2 isoform X1 [K05730]
TNC (113486473): tenascin isoform X1 [K06252]
RAPGEF1 (113486529): rap guanine nucleotide exchange factor 1 isoform X1 [K06277]
CHAD (113486693): chondroadherin [K06248]
PRKCA (113486719): protein kinase C alpha type [K02677; EC 2.7.11.13]
GRB2 (113486738): growth factor receptor-bound protein 2 [K04364]
ITGB4 (113486765): integrin beta-4 isoform X1 [K06525]
RAC3 (113486843): ras-related C3 botulinum toxin substrate 3 [K07861]
MYL10 (113487097): myosin regulatory light chain 10 [K12756]
VTN (113487106): vitronectin [K06251]
CRK (113487332): adapter molecule crk [K04438]
RAP1B (113487398): ras-related protein Rap-1b [K07836]
COL9A3 (113487441): collagen alpha-3(IX) chain [K08131]
SRC (113487500): proto-oncogene tyrosine-protein kinase Src isoform X1 [K05704; EC 2.7.10.2]
LAMA5 (113487619): laminin subunit alpha-5 [K06240]
CDC42 (113487836): cell division control protein 42 homolog isoform X1 [K04393]
PIK3CD (113487938): phosphatidylinositol 4,5-bisphosphate 3-kinase catalytic subunit delta isoform isoform X1 [K00922; EC 2.7.1.153]
PDGFB (113488033): platelet-derived growth factor subunit B [K17386]
COL9A2 (113488314): collagen alpha-2(IX) chain [K08131]
PPP1R12A (113488441): protein phosphatase 1 regulatory subunit 12A isoform X1 [K06270]
SHC1 (113488759): SHC-transforming protein 1 [K06279]
RAP1A (113488776): ras-related protein Rap-1A [K04353]
RHOC (113488804): rho-related GTP-binding protein RhoC [K04513]
CCND3 (113488829): G1/S-specific cyclin-D3 [K10152]
LAMB3 (113488844): laminin subunit beta-3 isoform X1 [K06244]
PPP1R12B (113488963): protein phosphatase 1 regulatory subunit 12B isoform X1 [K12329]
PARVB (113489124): beta-parvin isoform X1 [K06275]
113489147: myosin light chain kinase, smooth muscle-like [K00907; EC 2.7.11.18]
ITGB3 (113489245): integrin beta-3 [K06493]
COMP (113489279): cartilage oligomeric matrix protein [K04659]
PIK3R2 (113489298): phosphatidylinositol 3-kinase regulatory subunit beta [K02649]
PIP5K1C (113489462): phosphatidylinositol 4-phosphate 5-kinase type-1 gamma isoform X1 [K00889; EC 2.7.1.68]
ITGA1 (113489589): integrin alpha-1 isoform X1 [K06480]
PIK3R1 (113489600): phosphatidylinositol 3-kinase regulatory subunit alpha isoform X1 [K02649]
TLN1 (113489601): talin-1 isoform X1 [K06271]
THBS4 (113489640): thrombospondin-4 [K04659]
ITGA2 (113489778): integrin alpha-2 [K06481]
PIP5K1B (113490107): phosphatidylinositol 4-phosphate 5-kinase type-1 beta [K00889; EC 2.7.1.68]
RAC2 (113490117): ras-related C3 botulinum toxin substrate 2 [K07860]
SHC3 (113490173): SHC-transforming protein 3 [K17448]
MYL9 (113490665): myosin regulatory light polypeptide 9 [K12755]
ARHGAP35 (113490701): rho GTPase-activating protein 35 [K05732]
AKT2 (113490822): RAC-beta serine/threonine-protein kinase [K04456; EC 2.7.11.1]
THBS3 (113490844): thrombospondin-3 [K04659]
113490878: phosphatidylinositol 4-phosphate 5-kinase type-1 alpha-like [K00889; EC 2.7.1.68]
VWF (113490952): von Willebrand factor [K03900]
PARVG (113491136): gamma-parvin [K06275]
CAV2 (113491224): caveolin-2 [K12958]
CAV1 (113491225): caveolin-1 [K06278]
RELN (113491244): reelin [K06249; EC 3.4.21.-]
HGF (113491250): hepatocyte growth factor [K05460]
IGF1 (113491340): insulin-like growth factor I [K05459]
MET (113491414): hepatocyte growth factor receptor isoform X1 [K05099; EC 2.7.10.1]
113491430: inhibitor of apoptosis protein [K16060]
LAMB4 (113491433): laminin subunit beta-4 isoform X1 [K06245]
LAMB1 (113491434): laminin subunit beta-1 [K05636]

[Compounds on the reference map, across all species]
1-Phosphatidyl-D-myo-inositol 4,5-bisphosphate; Phosphatidylinositol-3,4,5-trisphosphate

Name of this pathway: Focal adhesion - Athene cunicularia (burrowing owl)
KEGG pathway acun04510
Class: Cellular Processes > Cellular community - eukaryotes

Cell-matrix adhesions play essential roles in important biological processes including cell motility, cell proliferation, cell differentiation, regulation of gene expression and cell survival. At the cell-extracellular matrix contact points, specialized structures are formed and termed focal adhesions, where bundles of actin filaments are anchored to transmembrane receptors of the integrin family through a multi-molecular complex of junctional plaque proteins. Some of the constituents of focal adhesions participate in the structural link between membrane receptors and the actin cytoskeleton, while others are signalling molecules, including different protein kinases and phosphatases, their substrates, and various adapter proteins. Integrin signaling is dependent upon the non-receptor tyrosine kinase activities of the FAK and src proteins as well as the adaptor protein functions of FAK, src and Shc to initiate downstream signaling events. These signalling events culminate in reorganization of the actin cytoskeleton; a prerequisite for changes in cell shape and motility, and gene expression. Similar morphological alterations and modulation of gene expression are initiated by the binding of growth factors to their respective receptors, emphasizing the considerable crosstalk between adhesion- and growth factor-mediated signalling.

[Related pathways]
MAPK signaling pathway; Cytokine-cytokine receptor interaction; Phosphatidylinositol signaling system; Cell cycle; Wnt signaling pathway; ECM-receptor interaction; Regulation of actin cytoskeleton
